MapMan bin: Redox homeostasis > thiol-based redox regulation > methionine sulfoxide reductase activities > methionine R-enantiomer sulfoxide reductase (MsrB)
Species: Quercus lobata
Database: MapMan bin assignment (PLAZA 5.0)
Identifier: 10.4.4.2
Parent bin: Redox homeostasis > thiol-based redox regulation > methionine sulfoxide reductase activities

Genes assigned to this bin (3):
- LOC115951007 (peptide methionine sulfoxide reductase B5-like)
- LOC115969318 (peptide methionine sulfoxide reductase B5-like)
- QL08p023026
